Organism: Bifidobacterium samirii. Proteins placed by automatic annotation (unreviewed entries).

Member: aconitate hydratase (EC 4.2.1.3); 2-methylisocitrate dehydratase (EC 4.2.1.99). Genes: D2E24_1003 (A0A430FU81)
  citrate = D-threo-isocitrate [RHEA:10336]
  (2S,3R)-3-hydroxybutane-1,2,3-tricarboxylate = 2-methyl-cis-aconitate + H2O [RHEA:17941]
Member: 3-isopropylmalate dehydratase (EC 4.2.1.33). Genes: leuC (D2E24_1791, A0A430FH98)
  (2R,3S)-3-isopropylmalate = (2S)-2-isopropylmalate [RHEA:32287]

Pathway: propanoate degradation (organic acid metabolism) in Bifidobacterium samirii.
